# Bostr.3288s0141 targets

Organism: Boechera stricta
Source: PlantRegMap
Method: promoter scan with the factor's binding motif, no further support

Genes with the motif in their promoter (368):
Bostr.0124s0062, Bostr.0556s0436, Bostr.0556s0469, Bostr.0556s0470, Bostr.0556s0530, Bostr.0556s0597, Bostr.0556s0650, Bostr.0568s0131, Bostr.0568s0132, Bostr.0568s0221, Bostr.0568s0268, Bostr.0568s0465, Bostr.0568s0556, Bostr.0568s0572, Bostr.0597s0087, Bostr.0597s0107, Bostr.0597s0119, Bostr.0899s0004, Bostr.10040s0074, Bostr.10040s0079, Bostr.10040s0099, Bostr.10040s0199, Bostr.10040s0318, Bostr.10058s0045, Bostr.10058s0046,
Bostr.10089s0011, Bostr.10199s0036, Bostr.10273s0171, Bostr.10273s0198, Bostr.10273s0248, Bostr.10273s0315, Bostr.10273s0334, Bostr.1040s0032, Bostr.1040s0056, Bostr.1040s0085, Bostr.11793s0016, Bostr.11793s0072, Bostr.12302s0004, Bostr.12302s0089, Bostr.12659s0136, Bostr.12659s0137, Bostr.12659s0138, Bostr.12659s0156, Bostr.12722s0008, Bostr.13083s0021, Bostr.13083s0064, Bostr.13083s0065, Bostr.13129s0248, Bostr.13129s0268, Bostr.13129s0329,
Bostr.13129s0372, Bostr.13129s0428, Bostr.13129s0476, Bostr.13129s0509, Bostr.13158s0109, Bostr.13158s0130, Bostr.13158s0131, Bostr.13158s0154, Bostr.13158s0169, Bostr.13158s0225, Bostr.13158s0226, Bostr.13158s0251, Bostr.13158s0252, Bostr.13158s0253, Bostr.13158s0267, Bostr.13158s0317, Bostr.13175s0097, Bostr.13208s0022, Bostr.13208s0059, Bostr.13404s0007, Bostr.13404s0078, Bostr.13671s0213, Bostr.13671s0414, Bostr.13671s0454, Bostr.13671s0489,
Bostr.13790s0001, Bostr.1460s0006, Bostr.1460s0099, Bostr.1460s0100, Bostr.15654s0014, Bostr.15654s0035, Bostr.15654s0045, Bostr.15654s0080, Bostr.15654s0088, Bostr.15697s0096, Bostr.15697s0097, Bostr.15697s0129, Bostr.15697s0179, Bostr.15697s0305, Bostr.15697s0306, Bostr.15697s0398, Bostr.15697s0401, Bostr.15774s0142, Bostr.16879s0001, Bostr.1774s0027, Bostr.18214s0001, Bostr.18351s0259, Bostr.18351s0260, Bostr.18351s0359, Bostr.18351s0395,
Bostr.18473s0060, Bostr.18473s0084, Bostr.18473s0217, Bostr.18473s0295, Bostr.18473s0332, Bostr.18473s0357, Bostr.19046s0003, Bostr.19412s0006, Bostr.19424s0010, Bostr.19424s0028, Bostr.19424s0113, Bostr.19424s0331, Bostr.19424s0726, Bostr.19424s0829, Bostr.19424s0876, Bostr.19424s0950, Bostr.19424s0978, Bostr.19424s1065, Bostr.19424s1066, Bostr.19424s1098, Bostr.19424s1113, Bostr.19427s0001, Bostr.20129s0078, Bostr.20129s0105, Bostr.20129s0436,
Bostr.20129s0492, Bostr.20129s0527, Bostr.20129s0528, Bostr.2021s0066, Bostr.20505s0039, Bostr.20505s0146, Bostr.20505s0184, Bostr.20558s0001, Bostr.20903s0022, Bostr.20903s0029, Bostr.20903s0058, Bostr.20903s0146, Bostr.20903s0192, Bostr.20903s0204, Bostr.2199s0021, Bostr.22157s0036, Bostr.22157s0136, Bostr.22252s0100, Bostr.22252s0109, Bostr.22252s0130, Bostr.22252s0144, Bostr.22252s0163, Bostr.22252s0273, Bostr.22252s0325, Bostr.23794s0009,
Bostr.23794s0022, Bostr.23794s0116, Bostr.23794s0294, Bostr.23794s0406, Bostr.23794s0422, Bostr.23794s0644, Bostr.23794s0645, Bostr.23794s0683, Bostr.23794s0733, Bostr.23794s0761, Bostr.2392s0053, Bostr.2392s0054, Bostr.24340s0020, Bostr.24399s0026, Bostr.24399s0039, Bostr.24399s0063, Bostr.2444s0001, Bostr.24513s0030, Bostr.24513s0122, Bostr.24513s0125, Bostr.24513s0138, Bostr.24513s0145, Bostr.24976s0001, Bostr.25219s0058, Bostr.25219s0091,
Bostr.25219s0194, Bostr.25219s0195, Bostr.25219s0219, Bostr.25219s0241, Bostr.25219s0320, Bostr.25219s0460, Bostr.25219s0542, Bostr.25375s0001, Bostr.25463s0043, Bostr.25463s0128, Bostr.25463s0150, Bostr.25463s0175, Bostr.25463s0229, Bostr.25463s0257, Bostr.25463s0329, Bostr.25463s0421, Bostr.25494s0022, Bostr.25542s0011, Bostr.25542s0047, Bostr.25542s0167, Bostr.25542s0212, Bostr.25542s0222, Bostr.2570s0121, Bostr.2570s0223, Bostr.2570s0296,
Bostr.25849s0010, Bostr.25849s0012, Bostr.25993s0020, Bostr.25993s0068, Bostr.25993s0088, Bostr.25993s0191, Bostr.25993s0269, Bostr.25993s0344, Bostr.25993s0490, Bostr.25993s0605, Bostr.2618s0003, Bostr.2618s0006, Bostr.2618s0039, Bostr.26326s0039, Bostr.26326s0060, Bostr.26326s0072, Bostr.26326s0156, Bostr.26527s0038, Bostr.26527s0196, Bostr.26527s0221, Bostr.26527s0256, Bostr.26527s0262, Bostr.26527s0296, Bostr.26527s0341, Bostr.26675s0103,
Bostr.26675s0315, Bostr.26675s0340, Bostr.26833s0054, Bostr.26833s0073, Bostr.26833s0240, Bostr.26833s0296, Bostr.26833s0313, Bostr.26833s0373, Bostr.26833s0606, Bostr.26833s0674, Bostr.26833s0719, Bostr.26833s0743, Bostr.26833s0811, Bostr.26833s0821, Bostr.26833s0824, Bostr.26833s0901, Bostr.26833s0976, Bostr.26959s0067, Bostr.26959s0096, Bostr.26959s0345, Bostr.26959s0363, Bostr.27895s0036, Bostr.27895s0109, Bostr.27991s0019, Bostr.27991s0020,
Bostr.28625s0071, Bostr.28625s0133, Bostr.28794s0028, Bostr.29027s0001, Bostr.2902s0223, Bostr.2902s0261, Bostr.2902s0280, Bostr.2902s0352, Bostr.2902s0382, Bostr.29223s0005, Bostr.29223s0024, Bostr.29223s0036, Bostr.29223s0056, Bostr.29246s0036, Bostr.29505s0012, Bostr.29514s0055, Bostr.29514s0056, Bostr.29827s0095, Bostr.29827s0147, Bostr.29827s0209, Bostr.29827s0213, Bostr.29827s0256, Bostr.29827s0257, Bostr.29827s0262, Bostr.2983s0162,
Bostr.29938s0001, Bostr.30057s0080, Bostr.30057s0097, Bostr.30057s0102, Bostr.30275s0022, Bostr.30275s0070, Bostr.30275s0222, Bostr.30275s0492, Bostr.3148s0048, Bostr.3148s0095, Bostr.3148s0139, Bostr.3148s0189, Bostr.3148s0198, Bostr.3148s0203, Bostr.3288s0050, Bostr.3288s0117, Bostr.3359s0019, Bostr.3359s0111, Bostr.3640s0077, Bostr.3640s0131, Bostr.3717s0001, Bostr.3877s0062, Bostr.4241s0002, Bostr.4982s0002, Bostr.5325s0058,
Bostr.5325s0070, Bostr.5325s0089, Bostr.6251s0024, Bostr.6251s0051, Bostr.6251s0066, Bostr.6251s0067, Bostr.6251s0099, Bostr.6251s0144, Bostr.6758s0059, Bostr.6864s0120, Bostr.6864s0156, Bostr.6864s0163, Bostr.7128s0164, Bostr.7128s0174, Bostr.7128s0201, Bostr.7128s0270, Bostr.7128s0294, Bostr.7128s0347, Bostr.7128s0413, Bostr.7128s0544, Bostr.7128s0557, Bostr.7128s0558, Bostr.7200s0037, Bostr.7200s0047, Bostr.7305s0001,
Bostr.7305s0012, Bostr.7305s0021, Bostr.7305s0032, Bostr.7305s0038, Bostr.7365s0075, Bostr.7867s0149, Bostr.7867s0244, Bostr.7867s0267, Bostr.7867s0378, Bostr.7867s0422, Bostr.7867s0435, Bostr.7867s0471, Bostr.7867s0472, Bostr.7867s0491, Bostr.7867s0542, Bostr.7867s0618, Bostr.7867s0662, Bostr.7867s0722, Bostr.7867s0736, Bostr.7867s0863, Bostr.7867s0915, Bostr.7867s0981, Bostr.7867s1028, Bostr.7867s1116, Bostr.7867s1262,
Bostr.7867s1274, Bostr.7867s1293, Bostr.7867s1326, Bostr.7867s1407, Bostr.7867s1413, Bostr.7867s1592, Bostr.7867s1604, Bostr.7867s1609, Bostr.7867s1628, Bostr.7903s0005, Bostr.7903s0006, Bostr.7903s0116, Bostr.8169s0007, Bostr.8819s0033, Bostr.8819s0122, Bostr.8819s0137, Bostr.9586s0002, Bostr.9638s0018
